Pathway: Quorum sensing - Agromyces larvae
KEGG pathway alav02024
Organism: Agromyces larvae (Prokaryotes > Bacteria > Actinomycetota > Agromyces)
Projected from a reference pathway through KEGG orthologs, so not all of it need apply to this organism.
Class: Cellular Processes > Cellular community - prokaryotes

Genes
  MTO99_05335: anthranilate synthase component I [K01657; EC 4.1.3.27]
  MTO99_03485: 3-deoxy-7-phosphoheptulonate synthase class II [K01626; EC 2.5.1.54]
  MTO99_07870: anthranilate synthase family protein [K13063; EC 2.6.1.86]
  MTO99_14230: glutamate decarboxylase [K01580; EC 4.1.1.15]
  MTO99_15980: ABC transporter substrate-binding protein [K02055]
  MTO99_15970: ABC transporter permease subunit [K02053]
  MTO99_15975: ABC transporter permease subunit [K02054]
  MTO99_15965: ABC transporter ATP-binding protein [K02052]
  MTO99_10245: ABC transporter substrate-binding protein [K01999]
  MTO99_11650: ABC transporter substrate-binding protein [K01999]
  MTO99_10225: branched-chain amino acid ABC transporter permease [K01997]
  MTO99_11660: branched-chain amino acid ABC transporter permease [K01997]
  MTO99_10230: branched-chain amino acid ABC transporter permease [K01998]
  MTO99_11655: branched-chain amino acid ABC transporter permease [K01998]
  MTO99_10235: ABC transporter ATP-binding protein [K01995]
  MTO99_11670: ATP-binding cassette domain-containing protein [K01995]
  MTO99_10240: ABC transporter ATP-binding protein [K01996]
  MTO99_11665: ABC transporter ATP-binding protein [K01996]
  MTO99_03470: long-chain fatty acid--CoA ligase [K01897; EC 6.2.1.3]
  MTO99_08490: long-chain-fatty-acid--CoA ligase [K01897; EC 6.2.1.3]
  MTO99_11630: long-chain fatty acid--CoA ligase [K01897; EC 6.2.1.3]
  ribD (MTO99_01190): bifunctional diaminohydroxyphosphoribosylaminopyrimidine deaminase/5-amino-6-(5-phosphoribosylamino)uracil reductase RibD [K11752; EC 3.5.4.26, 1.1.1.193]
  MTO99_09100: DMT family transporter [K09936]
  MTO99_07790: ABC transporter substrate-binding protein [K15580]
  MTO99_07785: ABC transporter permease [K15581]
  MTO99_07780: ABC transporter permease [K15582]
  MTO99_07775: ABC transporter ATP-binding protein [K10823]
  MTO99_00825: ABC transporter substrate-binding protein [K02035]
  MTO99_00905: ABC transporter substrate-binding protein [K02035]
  MTO99_03915: ABC transporter substrate-binding protein [K02035]
  MTO99_05090: ABC transporter substrate-binding protein [K02035]
  MTO99_12705: ABC transporter substrate-binding protein [K02035]
  MTO99_13160: ABC transporter substrate-binding protein [K02035]
  MTO99_13965: ABC transporter substrate-binding protein [K02035]
  MTO99_14345: ABC transporter substrate-binding protein [K02035]
  MTO99_00830: ABC transporter permease [K02033]
  MTO99_00920: ABC transporter permease [K02033]
  MTO99_03920: ABC transporter permease [K02033]
  MTO99_05095: ABC transporter permease [K02033]
  MTO99_12700: ABC transporter permease [K02033]
  MTO99_13155: ABC transporter permease [K02033]
  MTO99_13955: ABC transporter permease [K02033]
  MTO99_14340: ABC transporter permease [K02033]
  MTO99_00925: ABC transporter permease [K02034]
  MTO99_03925: ABC transporter permease [K02034]
  MTO99_12695: ABC transporter permease [K02031]
  MTO99_13150: ABC transporter permease [K02034]
  MTO99_13950: ABC transporter permease [K02034]
  MTO99_14335: ABC transporter permease [K02034]
  MTO99_00930: ABC transporter ATP-binding protein [K02031]
  MTO99_03930: ABC transporter ATP-binding protein [K02031]
  MTO99_05105: ABC transporter ATP-binding protein [K02031]
  MTO99_12690: ABC transporter ATP-binding protein [K02031]
  MTO99_13145: ABC transporter ATP-binding protein [K02031]
  MTO99_13945: ABC transporter ATP-binding protein [K02031]
  MTO99_14330: ABC transporter ATP-binding protein [K02031]
  MTO99_12685: ATP-binding cassette domain-containing protein [K02032]
  MTO99_13960: ABC transporter ATP-binding protein [K02032]
  yidC (MTO99_14585): membrane protein insertase YidC [K03217]
  yidC (MTO99_15920): membrane protein insertase YidC [K03217]
  secE (MTO99_17400): preprotein translocase subunit SecE [K03073]
  secG (MTO99_05200): preprotein translocase subunit SecG [K03075]
  secY (MTO99_10415): preprotein translocase subunit SecY [K03076]
  yajC (MTO99_05530): preprotein translocase subunit YajC [K03210]
  secA (MTO99_01715): preprotein translocase subunit SecA [K03070; EC 7.4.2.8]
  ftsY (MTO99_06405): signal recognition particle-docking protein FtsY [K03110]
  ffh (MTO99_06395): signal recognition particle protein [K03106; EC 3.6.5.4]
  MTO99_06105: hypothetical protein [K01114; EC 3.1.4.3]
